Tetrapyrrole biosynthesis I

Organism: Vigna radiata
Source: Plant Reactome R-VRA-4827054; GO: tetrapyrrole biosynthetic process (GO:0033014)

Inferred computationally, by protein orthology, from the curated rice pathway; names of forms and residue numbers follow that pathway's proteins.

Part of: Cofactor biosyntheses

Steps in order:

(1) glutamate-1-semialdehyde 2,1-aminomutase
glutamate-1-semialdehyde => 5-amino-levulinate
Location: plastid stroma
Catalysed by: LOC106762660, glutamate-1-semialdehyde 2,1-aminomutase activity (EC 5.4.3.8)
Where:
  glutamate-1-semialdehyde = (S)-4-amino-5-oxopentanoic acid
  5-amino-levulinate = 5-ammoniolevulinate
Leads to: step 2

(2) porphobilinogen synthase
2 5-amino-levulinate => PBG + 2 H2O
Location: plastid stroma
Catalysed by: LOC106761889, porphobilinogen synthase activity (EC 4.2.1.24)
Where:
  PBG = porphobilinogen(1-)
Leads to: step 3

(3) hydroxymethylbilane synthase
4 PBG + H2O => 4 NH3 + HMBL
Location: plastid stroma
Catalysed by: LOC106778066, hydroxymethylbilane synthase activity (EC 2.5.1.61)
Where:
  HMBL = preuroporphyrinogen(8-)
Leads to: step 4

(4) uroporphyrinogen-III synthase
HMBL => H2O + uroporphyrinogen-III
Location: plastid stroma
Catalysed by: LOC106762702, uroporphyrinogen-III synthase activity (EC 4.2.1.75)

Members (4): LOC106761889, LOC106762660, LOC106762702, LOC106778066